Pathway: Bacterial secretion system - Qiania dongpingensis
KEGG pathway qdo03070
Organism: Qiania dongpingensis (Prokaryotes > Bacteria > Clostridia > Qiania)
Projected from a reference pathway through KEGG orthologs, so not all of it need apply to this organism.
Class: Environmental Information Processing > Membrane transport

Genes:
  secD (H9Q78_06790): protein translocase subunit SecD [K12257]
  secE (H9Q78_10060): preprotein translocase subunit SecE [K03073]
  secG (H9Q78_02715): preprotein translocase subunit SecG [K03075]
  secY (H9Q78_10570): preprotein translocase subunit SecY [K03076]
  yajC (H9Q78_06780): preprotein translocase subunit YajC [K03210]
  H9Q78_08295: YidC/Oxa1 family membrane protein insertase [K03217]
  secA (H9Q78_05915): preprotein translocase subunit SecA [K03070; EC 7.4.2.8]
  ftsY (H9Q78_01630): signal recognition particle-docking protein FtsY [K03110]
  ffh (H9Q78_01835): signal recognition particle protein [K03106; EC 3.6.5.4]
  H9Q78_00965: type IV secretory system conjugative DNA transfer family protein
  H9Q78_10820: type IV secretory system conjugative DNA transfer family protein
